One subsystem of AGORA2 Klebsiella oxytoca ERR2221400, a genome-scale metabolic model of Klebsiella oxytoca ERR2221400, version 2.01: 9 reactions and 8 genes.
Reactions are grouped by the subsystem they have in other AGORA2 strains.

reaction | equation | compartment | EC | gene rule | PMID
Ferrochelatase, Cytosol | Fe2+ + Protoporphyrin => 2 proton + Protoheme | cytoplasm | - | ERR2221400.contigs.RAST.CDS.3477 | -
Heme O synthase | Farnesyl diphosphate + Water + Protoheme => Heme O + Diphosphate | cytoplasm | 2.5.1.- | ERR2221400.contigs.RAST.CDS.3552 | -
glutamate-1-semialdehyde aminotransferase | L-Glutamate 1-semialdehyde <=> 5-Amino-4-oxopentanoate | cytoplasm | 5.4.3.8 | ERR2221400.contigs.RAST.CDS.2164 | -
Porphobilinogen Synthase | 2 5-Amino-4-oxopentanoate => 2 Water + proton + Porphobilinogen | cytoplasm | 4.2.1.24 | ERR2221400.contigs.RAST.CDS.3656 | -
Hydroxymethylbilane Synthase | Water + 4 Porphobilinogen => Hydroxymethylbilane + 4 Ammonium | cytoplasm | 2.5.1.61, 4.3.1.8 | ERR2221400.contigs.RAST.CDS.1961 | -
Uroporphyrinogen-Iii Synthase | Hydroxymethylbilane => Water + Uroporphyrinogen III | cytoplasm | 4.2.1.75 | ERR2221400.contigs.RAST.CDS.1960 | -
Uroporphyrinogen Decarboxylase (Uroporphyrinogen Iii) | 4 proton + Uroporphyrinogen III => 4 Carbon dioxide + Coproporphyrinogen III | cytoplasm | 4.1.1.37 | ERR2221400.contigs.RAST.CDS.169 | -
Coproporphyrinogen Oxidase (O2 Required) | Coproporphyrinogen III + 2 proton + O2 => 2 Carbon dioxide + 2 Water + Protoporphyrinogen IX | cytoplasm | 1.3.3.3 | ERR2221400.contigs.RAST.CDS.3023 | -
uroporphyrinogen decarboxylase (uroporphyrinogen I) | UroporphyrinogenI + 4 proton => 4 Carbon dioxide + Coproporphyrinogen I | cytoplasm | 4.1.1.37 | ERR2221400.contigs.RAST.CDS.169 | -

Subsystem: Heme synthesis